Organism: Legionella oakridgensis ATCC 33761 = DSM 21215. Proteins placed by automatic annotation (unreviewed entries).

Sub-pathway: L-homoserine from L-aspartate
Step 1 of 3: aspartate kinase (EC 2.7.2.4). Genes: Loa_02165 (W0BAY8)
  L-aspartate + ATP = 4-phospho-L-aspartate + ADP [RHEA:23776]
Step 2 of 3: aspartate-semialdehyde dehydrogenase (EC 1.2.1.11). Genes: asd (Loa_00899, W0BCN6)
  L-aspartate 4-semialdehyde + phosphate + NADP(+) = 4-phospho-L-aspartate + NADPH + H(+) [RHEA:24284]

Not placed at a step:
Other members. Genes: Loa_01051 (W0BD92)

Pathway: L-methionine biosynthesis via de novo pathway (amino-acid biosynthesis) in Legionella oakridgensis ATCC 33761 = DSM 21215.
